# Photosynthesis > photophosphorylation > chlororespiration > NADH dehydrogenase-like (NDH) complex > subcomplex B > component PnsB5/NDH18

Organism: Triticum aestivum
Source: MapMan bin assignment (PLAZA 5.0)

Genes assigned to this bin (3):
- LOC123072115 (photosynthetic NDH subunit of subcomplex B 5, chloroplastic)
- LOC123080396 (photosynthetic NDH subunit of subcomplex B 5, chloroplastic)
- TraesCS3A03G1030000

Identifier: 1.1.8.1.3.5
Parent bin: Photosynthesis > photophosphorylation > chlororespiration > NADH dehydrogenase-like (NDH) complex > subcomplex B
